thiosulfate disproportionation IV (rhodanese)

Organism: Arabidopsis thaliana Ler
Source: LerCyc enzyme list, placed on PMN pathways by enzyme name (computationally predicted pathway/genome database)

Identifier: PWY-5350
Pathway class: Thiosulfate Disproportionation
Evidence in the reference record: experimental

Summary (from the reference record of this pathway):
Cyanide may be produced in plants during a number of biochemical processes including cyanogenic glucoside degradation and ethylene biosynthesis I (plants) (rev in ). Cyanide is quite toxic and plants need mechanisms to protect themselves from this compound. β-cyanoalanine synthases appear to play a primary role in cyanide detoxification in plants (shown in the cyanide degradation pathway), however, other mechansims, such as the thiosulfanate disproportionation depicted in this pathway, may also be part of the cyanide detoxification process. Although the majority of cyanide may be actively metabolised by plants, cyanide may also contribute to the regulation of several plant processes such as ethylene biosynthesis, nitrate assimiliation, and seed germination. Arabidopsis plants have been shown to have thiosulfate sulfurtransferase activity that increases during the 5th and 6th week of the plant growth period [PMID 17408957]. Several sulfurtransferase enzymes have been shown to accept thiosulfate as a substrate in vitro, including ST1 (3-mercaptopyruvate sulfurtransferase), ST2 (3-mercaptopyruvate sulfurtransferase), and ST16 (sulfurtransferase), however, based on their low activity with this substrate, these are not good candidates for participating in this pathway in vivo [PMID 12482606, 10951223]. However, STR18 shows a high degree of activity in vitro [PMID 12482606] and its expression levels are only detectable in 5 and 6 week-old plants, closely matching the rise in thiosulfate sulfurtransferase activity observed in mature plants [PMID 17408957].

Reaction steps:
1. thiosulfate + hydrogen cyanide => 2 H+ + sulfite + thiocyanate (EC 2.8.1.1; THIOSULFATE-SULFURTRANSFERASE-RXN; location: periplasm (sensu Gram-negative Bacteria), cytosol)
   enzyme: thiosulfate sulfurtransferase, encoded by GENE-AXX17_AT1G73970, GENE-AXX17_AT4G40870, GENE-AXX17_AT5G65960, GENE-AXX17_AT1G17240, GENE-AXX17_AT5G66100

Genes (5): GENE-AXX17_AT1G73970, GENE-AXX17_AT4G40870, GENE-AXX17_AT5G65960, GENE-AXX17_AT1G17240, GENE-AXX17_AT5G66100
